Fatty acid beta-oxidation in Chthoniobacter flavus Ellin428

Class: Lipid metabolism. Proteins placed by automatic annotation (unreviewed entries).

Member: 3-hydroxyacyl-CoA dehydrogenase (EC 1.1.1.35). Genes: CfE428DRAFT_5144 (B4D8A4)
  a (3S)-3-hydroxyacyl-CoA + NAD(+) = a 3-oxoacyl-CoA + NADH + H(+) [RHEA:22432]
